Organism: Rhizobium aethiopicum. Proteins placed by automatic annotation (unreviewed entries).

Sub-pathway: cob(II)yrinate a,c-diamide from precorrin-2 (aerobic route)
Step 9 of 10: hydrogenobyrinic acid a,c-diamide synthase (glutamine-hydrolyzing) (EC 6.3.5.9). Genes: cobB (GGD53_003605, A0A7W6MIN2)
  hydrogenobyrinate + 2 L-glutamine + 2 ATP + 2 H2O = hydrogenobyrinate a,c-diamide + 2 L-glutamate + 2 ADP + 2 phosphate + 2 H(+) [RHEA:12544]

Sub-pathway: adenosylcobalamin from cob(II)yrinate a,c-diamide
Step 2 of 7: corrinoid adenosyltransferase (EC 2.5.1.17). Genes: GGD53_003600 (A0A7W6MJB5), GGD53_005974 (A0A7W6QE01)
  2 cob(II)yrinate a,c diamide + reduced [electron-transfer flavoprotein] + 2 ATP = 2 adenosylcob(III)yrinate a,c-diamide + 2 triphosphate + oxidized [electron-transfer flavoprotein] + 3 H(+) [RHEA:11528]
  2 cob(II)alamin + reduced [electron-transfer flavoprotein] + 2 ATP = 2 adenosylcob(III)alamin + 2 triphosphate + oxidized [electron-transfer flavoprotein] + 3 H(+) [RHEA:28671]
Step 5 of 7: adenosylcobinamide-phosphate guanylyltransferase (EC 2.7.7.62); adenosylcobinamide kinase (EC 2.7.1.156). Genes: GGD53_003597 (A0A7W6MIN0)
  adenosylcob(III)inamide phosphate + GTP + H(+) = adenosylcob(III)inamide-GDP + diphosphate [RHEA:22712]
  adenosylcob(III)inamide + GTP = adenosylcob(III)inamide phosphate + GDP + H(+) [RHEA:15765]
  adenosylcob(III)inamide + ATP = adenosylcob(III)inamide phosphate + ADP + H(+) [RHEA:15769]
Step 7 of 7: adenosylcobinamide-GDP ribazoletransferase (EC 2.7.8.26). Genes: cobS (GGD53_003647, A0A7W6MIT2)
  alpha-ribazole + adenosylcob(III)inamide-GDP = adenosylcob(III)alamin + GMP + H(+) [RHEA:16049]
  alpha-ribazole 5'-phosphate + adenosylcob(III)inamide-GDP = adenosylcob(III)alamin 5'-phosphate + GMP + H(+) [RHEA:23560]

Not placed at a step:
Member: threonine-phosphate decarboxylase (EC 4.1.1.81). Genes: GGD53_003606 (A0A7W6Q8L5)
  O-phospho-L-threonine + H(+) = (R)-1-aminopropan-2-yl phosphate + CO2 [RHEA:11492]
Other members. Genes: GGD53_003997 (A0A7W6MJD9), GGD53_004001 (A0A7W6MJF3), GGD53_003998 (A0A7W6MJF4), GGD53_004000 (A0A7W6MKI9), cobD (GGD53_003607, A0A7W6MKM0), GGD53_003999 (A0A7W6MKT1), GGD53_004002 (A0A7W6Q8Y8), cobQ (GGD53_003594, A0A7W6Q997)

Pathway: adenosylcobalamin biosynthesis (cofactor biosynthesis) in Rhizobium aethiopicum.
